Fatty acid biosynthesis in Edaphochlamys debaryana

Class: Lipid metabolism. Proteins placed by automatic annotation (unreviewed entries).

Member: 3-oxoacyl-[acyl-carrier-protein] reductase (EC 1.1.1.100). Genes: HYH03_006313 (A0A835Y6M7), HYH03_006311 (A0A835Y7P3)
  a (3R)-hydroxyacyl-[ACP] + NADP(+) = a 3-oxoacyl-[ACP] + NADPH + H(+) [RHEA:17397]
Member: very-long-chain (3R)-3-hydroxyacyl-CoA dehydratase (EC 4.2.1.134). Genes: HYH03_003976 (A0A835Y910), HYH03_002896 (A0A836C4V4)
  a very-long-chain (3R)-3-hydroxyacyl-CoA = a very-long-chain (2E)-enoyl-CoA + H2O [RHEA:45812]
Other members. Genes: HYH03_015290 (A0A835XM82), HYH03_014430 (A0A835XN36), HYH03_010728 (A0A835XYL0), HYH03_008018 (A0A835Y215), HYH03_004529 (A0A835Y7A6), HYH03_002476 (A0A835YAT1), HYH03_002477 (A0A835YBE7), HYH03_008014 (A0A836BZV5), HYH03_002470 (A0A836C571)
